One subsystem of AGORA2 Yersinia enterocolitica subsp palearctica YE P4, a genome-scale metabolic model of Yersinia enterocolitica subsp palearctica YE P4, version 2.01: 4 reactions and 6 genes.

- Adenine + 5-Phospho-alpha-D-ribose 1-diphosphate → AMP + Diphosphate in the cytosol. Adenine Phosphoribosyltransferase (EC 2.4.2.7, 2.4.2.8), encoded by YEP4_RS10895 or WP_005158170.1.
- Guanine + 5-Phospho-alpha-D-ribose 1-diphosphate → GMP + Diphosphate in the cytosol. Guanine Phosphoribosyltransferase (EC 2.4.2.22, 2.4.2.7, 2.4.2.8), encoded by YEP4_RS01895 or YEP4_RS10350.
- Hypoxanthine + 5-Phospho-alpha-D-ribose 1-diphosphate → IMP + Diphosphate in the cytosol. Hypoxanthine Phosphoribosyltransferase (Hypoxanthine) (EC 2.4.2.8), encoded by YEP4_RS01895.
- 5-Phospho-alpha-D-ribose 1-diphosphate + uracil → Diphosphate + UMP in the cytosol. uracil phosphoribosyltransferase (EC 2.4.2.9), encoded by unknown gene and (YEP4_RS00010 or WP_005162121.1).

Genes: YEP4_RS10895, WP_005158170.1, YEP4_RS01895, YEP4_RS10350, YEP4_RS00010, WP_005162121.1

Subsystem: Nucleotide salvage pathway